CDP-diacylglycerol biosynthesis in Paraburkholderia rhizosphaerae

Class: Phospholipid metabolism. Proteins placed by automatic annotation (unreviewed entries).

Sub-pathway: CDP-diacylglycerol from sn-glycerol 3-phosphate
Step 3 of 3: phosphatidate cytidylyltransferase (EC 2.7.7.41). Genes: BX592_12357 (A0A4R8LG30)
  a 1,2-diacyl-sn-glycero-3-phosphate + CTP + H(+) = a CDP-1,2-diacyl-sn-glycerol + diphosphate [RHEA:16229]
